Pathway: Cobalamin transport and metabolism - Flavobacterium psychrophilum CSF259-93
KEGG pathway fpc04980
Organism: Flavobacterium psychrophilum CSF259-93 (Prokaryotes > Bacteria > Bacteroidota > Flavobacterium)
Genes are placed on KEGG's reference pathway by orthology. The organism may not use every step.
Class: Organismal Systems > Digestive system

## Interactions and regulation (reference wiring, genes placed by orthology)
  Key: -> activation, -| inhibition, => induced expression, =| repressed expression, --- binding, -+- dissociation, ..> indirect effect, -/- lost interaction, ... state change.
  FPSM_01751 [MMAB] -> Cob(II)alamin (binding/association)
  Cobamide coenzyme -> FPSM_02034 [MUT]/FPSM_02036 [MUT]
  Cobamide coenzyme --- FPSM_01762 [MMAA]
  FPSM_01762 [MMAA] --- FPSM_02034 [MUT]/FPSM_02036 [MUT]

## Genes
  FPSM_01751: Cobalamin adenosyltransferase family protein [K00798; EC 2.5.1.17]
  FPSM_01762: LAO/AO transport system kinase [K07588; EC 3.6.5.-]
  FPSM_02034: Methylmalonyl-CoA mutase alpha subunit [K01847; EC 5.4.99.2]
  FPSM_02036: Methylmalonyl-CoA mutase alpha subunit [K01847; EC 5.4.99.2]
